Organism: Mus musculus
Source: Rat Genome Database disease ontology annotations
Evidence codes: ISO sequence orthology

Genes annotated directly (1):
- Pdx1: ISO from OMIM; ISO from ClinVar PMID:12970316

Disease: pancreatic agenesis 1
A pancreatic agenesis characterized by intrauterine growth retardation that has material basis in homozygous or compound heterozygous mutation in the PDX1 gene on chromosome 13q12.
Identifier: DOID:0061003
Synonyms: PAGEN1
Parent terms: is a autosomal recessive disease; is a pancreatic agenesis
